# MLOC_69987 targets

Organism: Hordeum vulgare
Source: PlantRegMap
Method: promoter motif matches that lie in conserved elements or pass the FunTFBS conservation filter

Targets with a functional binding site (FunTFBS) (385):
MLOC_63134, MLOC_70859, MLOC_73415, MLOC_54925, MLOC_20891, MLOC_70533, MLOC_39336, MLOC_21459, MLOC_66049, MLOC_70487, MLOC_57456, MLOC_34318, MLOC_38475, MLOC_18184, MLOC_36299, MLOC_63674, MLOC_58108, MLOC_5023, MLOC_34008, MLOC_14584, MLOC_64350, MLOC_64362, MLOC_62885, MLOC_70472, MLOC_56556,
MLOC_10271, MLOC_71494, MLOC_33315, MLOC_4665, MLOC_13302, MLOC_53171, MLOC_71251, MLOC_70132, MLOC_44021, MLOC_52966, MLOC_56533, MLOC_46547, MLOC_52965, MLOC_69887, MLOC_12844, MLOC_44452, MLOC_56903, MLOC_115, MLOC_71007, MLOC_17409, MLOC_77140, MLOC_62908, MLOC_56330, MLOC_77771, MLOC_53253,
MLOC_60937, MLOC_4410, MLOC_55140, MLOC_12790, MLOC_38051, MLOC_44162, MLOC_53352, MLOC_27257, MLOC_72278, MLOC_66388, MLOC_76489, MLOC_54855, MLOC_43237, MLOC_17760, MLOC_32747, MLOC_66953, MLOC_60620, MLOC_14162, MLOC_20807, MLOC_67043, MLOC_10437, MLOC_78134, MLOC_22410, MLOC_57100, MLOC_20901,
MLOC_34004, MLOC_75143, MLOC_54947, MLOC_18326, MLOC_18924, MLOC_80210, MLOC_4818, MLOC_15703, MLOC_9975, MLOC_17847, MLOC_6793, MLOC_7840, MLOC_67450, MLOC_17465, MLOC_81254, MLOC_21196, MLOC_61463, MLOC_53632, MLOC_81131, MLOC_18775, MLOC_5125, MLOC_51913, MLOC_67513, MLOC_17331, MLOC_36631,
MLOC_4865, MLOC_70167, MLOC_71022, MLOC_36898, MLOC_40837, MLOC_53271, MLOC_62605, MLOC_79909, MLOC_6242, MLOC_73572, MLOC_69866, MLOC_50398, MLOC_17982, MLOC_60570, MLOC_6017, MLOC_7785, MLOC_14097, MLOC_33783, MLOC_21507, MLOC_34575, MLOC_20326, MLOC_7111, MLOC_66020, MLOC_65132, MLOC_69326,
MLOC_1154, MLOC_24308, MLOC_38256, MLOC_44229, MLOC_6964, MLOC_3787, MLOC_71329, MLOC_44164, MLOC_51415, MLOC_60572, MLOC_57016, MLOC_34860, MLOC_43713, MLOC_12602, MLOC_63016, MLOC_75016, MLOC_44617, MLOC_80159, MLOC_58230, MLOC_38231, MLOC_61883, MLOC_66513, MLOC_75057, MLOC_62925, MLOC_18903,
MLOC_42314, MLOC_8469, MLOC_53451, MLOC_14130, MLOC_65456, MLOC_62397, MLOC_15161, MLOC_13916, MLOC_5883, MLOC_69575, MLOC_55962, MLOC_19949, MLOC_71818, MLOC_71218, MLOC_19573, MLOC_19124, MLOC_76600, MLOC_78807, MLOC_54383, MLOC_11078, MLOC_56367, MLOC_63917, MLOC_38213, MLOC_63534, MLOC_57498,
MLOC_55328, MLOC_18476, MLOC_15177, MLOC_36636, MLOC_37543, MLOC_75658, MLOC_67302, MLOC_11027, MLOC_64013, MLOC_15887, MLOC_73145, MLOC_74009, MLOC_44823, MLOC_34982, MLOC_15724, MLOC_59499, MLOC_53022, MLOC_61000, MLOC_3492, MLOC_73576, MLOC_53511, MLOC_44303, MLOC_63586, MLOC_70757, MLOC_53122,
MLOC_68085, MLOC_61375, MLOC_53883, MLOC_71991, MLOC_37184, MLOC_66482, MLOC_57085, MLOC_15678, MLOC_71136, MLOC_68945, MLOC_11900, MLOC_70089, MLOC_59481, MLOC_6819, MLOC_2498, MLOC_15284, MLOC_14750, MLOC_82045, MLOC_52923, MLOC_72306, MLOC_53211, MLOC_3773, MLOC_74893, MLOC_12827, MLOC_58106,
MLOC_56248, MLOC_4360, MLOC_23553, MLOC_16719, MLOC_58094, MLOC_66753, MLOC_59542, MLOC_36550, MLOC_52781, MLOC_38209, MLOC_15949, MLOC_20492, MLOC_69727, MLOC_65635, MLOC_43729, MLOC_39795, MLOC_80310, MLOC_44978, MLOC_16185, MLOC_77836, MLOC_36885, MLOC_37042, MLOC_66189, MLOC_7688, MLOC_37948,
MLOC_17754, MLOC_53965, MLOC_66254, MLOC_56779, MLOC_24056, MLOC_9826, MLOC_11635, MLOC_5943, MLOC_17791, MLOC_58328, MLOC_36477, MLOC_10400, MLOC_61751, MLOC_24089, MLOC_9000, MLOC_24252, MLOC_37670, MLOC_15621, MLOC_2856, MLOC_6303, MLOC_21954, MLOC_32718, MLOC_54885, MLOC_65427, MLOC_14117,
MLOC_68641, MLOC_2950, MLOC_60945, MLOC_6077, MLOC_51713, MLOC_58835, MLOC_52259, MLOC_72163, MLOC_29416, MLOC_34919, MLOC_43879, MLOC_55959, MLOC_58803, MLOC_80500, MLOC_70705, MLOC_14249, MLOC_6493, MLOC_9768, MLOC_15843, MLOC_4547, MLOC_37122, MLOC_75523, MLOC_79473, MLOC_7439, MLOC_53327,
MLOC_56615, MLOC_10517, MLOC_39726, MLOC_55569, MLOC_556, MLOC_46407, MLOC_7348, MLOC_37941, MLOC_61738, MLOC_39451, MLOC_57040, MLOC_59849, MLOC_63894, MLOC_74711, MLOC_56521, MLOC_65520, MLOC_54024, MLOC_33598, MLOC_82118, MLOC_7216, MLOC_77398, MLOC_67940, MLOC_74801, MLOC_81408, MLOC_67501,
MLOC_7392, MLOC_54323, MLOC_22004, MLOC_9866, MLOC_75175, MLOC_59030, MLOC_12376, MLOC_76448, MLOC_70862, MLOC_59008, MLOC_71939, MLOC_17719, MLOC_16328, MLOC_52671, MLOC_56150, MLOC_45882, MLOC_20756, MLOC_54045, MLOC_38287, MLOC_59315, MLOC_72623, MLOC_36301, MLOC_44625, MLOC_65813, MLOC_44144,
MLOC_77003, MLOC_73581, MLOC_68405, MLOC_5946, MLOC_17320, MLOC_18750, MLOC_58626, MLOC_14008, MLOC_40112, MLOC_52361, MLOC_73974, MLOC_64514, MLOC_79109, MLOC_57503, MLOC_58338, MLOC_49593, MLOC_78638, MLOC_10481, MLOC_4782, MLOC_53379, MLOC_34923, MLOC_68597, MLOC_79089, MLOC_48709, MLOC_38210,
MLOC_14775, MLOC_55507, MLOC_57111, MLOC_80428, MLOC_70474, MLOC_79954, MLOC_69844, MLOC_12643, MLOC_59788, MLOC_20458

Targets with a motif in a conserved element (1018):
MLOC_797, MLOC_10938, MLOC_50117, MLOC_53665, MLOC_57362, MLOC_50046, MLOC_10207, MLOC_58253, MLOC_17327, MLOC_72094, MLOC_52027, MLOC_10697, MLOC_43076, MLOC_71540, MLOC_13048, MLOC_73197, MLOC_18286, MLOC_13677, MLOC_14262, MLOC_17850, MLOC_14772, MLOC_43875, MLOC_7012, MLOC_34502, MLOC_56893,
MLOC_59785, MLOC_73528, MLOC_58451, MLOC_12941, MLOC_20994, MLOC_13049, MLOC_5957, MLOC_51942, MLOC_38810, MLOC_5912, MLOC_68976, MLOC_37765, MLOC_63372, MLOC_64414, MLOC_59904, MLOC_64063, MLOC_66646, MLOC_29823, MLOC_23224, MLOC_70434, MLOC_20537, MLOC_44024, MLOC_51294, MLOC_34754, MLOC_54015,
MLOC_70403, MLOC_55183, MLOC_50296, MLOC_66439, MLOC_73550, MLOC_11132, MLOC_11138, MLOC_57196, MLOC_75365, MLOC_38249, MLOC_7062, MLOC_65277, MLOC_38941, MLOC_61925, MLOC_20011, MLOC_60496, MLOC_12347, MLOC_69944, MLOC_73844, MLOC_44956, MLOC_80666, MLOC_11464, MLOC_34614, MLOC_80737, MLOC_11787,
MLOC_75204, MLOC_21156, MLOC_59006, MLOC_6803, MLOC_63885, MLOC_33978, MLOC_68081, MLOC_5271, MLOC_20471, MLOC_53226, MLOC_36623, MLOC_11619, MLOC_18425, MLOC_37049, MLOC_689, MLOC_59019, MLOC_75506, MLOC_6473, MLOC_66063, MLOC_60993, MLOC_22264, MLOC_36446, MLOC_74728, MLOC_53219, MLOC_19570,
MLOC_38373, MLOC_53028, MLOC_73815, MLOC_66071, MLOC_81842, MLOC_38100, MLOC_61472, MLOC_7353, MLOC_74120, MLOC_53351, MLOC_74910, MLOC_37724, MLOC_80759, MLOC_6171, MLOC_58289, MLOC_54029, MLOC_59905, MLOC_15776, MLOC_56149, MLOC_38468, MLOC_13523, MLOC_5129, MLOC_79105, MLOC_52589, MLOC_73621,
MLOC_61514, MLOC_34746, MLOC_12725, MLOC_55523, MLOC_70489, MLOC_11152, MLOC_57813, MLOC_74972, MLOC_58090, MLOC_4828, MLOC_37117, MLOC_56245, MLOC_65293, MLOC_10464, MLOC_21277, MLOC_8040, MLOC_18513, MLOC_62485, MLOC_4530, MLOC_59389, MLOC_12443, MLOC_5047, MLOC_52493, MLOC_42759, MLOC_69414,
MLOC_23596, MLOC_70248, MLOC_54935, MLOC_11735, MLOC_5874, MLOC_59758, MLOC_55945, MLOC_28975, MLOC_7225, MLOC_75853, MLOC_34384, MLOC_76988, MLOC_12468, MLOC_76349, MLOC_65365, MLOC_73033, MLOC_49095, MLOC_60992, MLOC_62603, MLOC_5582, MLOC_75203, MLOC_71412, MLOC_65215, MLOC_23736, MLOC_6262,
MLOC_53061, MLOC_36344, MLOC_62335, MLOC_64862, MLOC_7973, MLOC_56418, MLOC_12320, MLOC_60863, MLOC_66083, MLOC_58813, MLOC_4713, MLOC_70143, MLOC_4997, MLOC_30530, MLOC_64059, MLOC_4872, MLOC_4257, MLOC_43989, MLOC_16293, MLOC_53190, MLOC_11943, MLOC_10770, MLOC_44411, MLOC_69960, MLOC_13622,
MLOC_27676, MLOC_13277, MLOC_75935, MLOC_53459, MLOC_58868, MLOC_10050, MLOC_59501, MLOC_545, MLOC_36711, MLOC_73587, MLOC_5648, MLOC_69034, MLOC_39969, MLOC_61499, MLOC_31860, MLOC_4231, MLOC_54886, MLOC_14198, MLOC_52402, MLOC_58921, MLOC_60110, MLOC_75766, MLOC_55470, MLOC_72622, MLOC_38039,
MLOC_51377, MLOC_14639, MLOC_4586, MLOC_6354, MLOC_23613, MLOC_68022, MLOC_27655, MLOC_79184, MLOC_5958, MLOC_57521, MLOC_63498, MLOC_66474, MLOC_24530, MLOC_3724, MLOC_69992, MLOC_38181, MLOC_67650, MLOC_15093, MLOC_24208, MLOC_14430, MLOC_66875, MLOC_17755, MLOC_13746, MLOC_16226, MLOC_62570,
MLOC_38783, MLOC_62205, MLOC_6490, MLOC_13565, MLOC_5102, MLOC_61111, MLOC_17068, MLOC_4537, MLOC_62784, MLOC_77470, MLOC_12965, MLOC_70683, MLOC_78434, MLOC_25425, MLOC_54112, MLOC_20830, MLOC_66332, MLOC_64217, MLOC_61510, MLOC_28318, MLOC_65103, MLOC_36399, MLOC_44890, MLOC_55008, MLOC_67182,
MLOC_26231, MLOC_5765, MLOC_62810, MLOC_10939, MLOC_30580, MLOC_12984, MLOC_6249, MLOC_10230, MLOC_39917, MLOC_43821, MLOC_56597, MLOC_17219, MLOC_36715, MLOC_67961, MLOC_57440, MLOC_74725, MLOC_62259, MLOC_9804, MLOC_52355, MLOC_62475, MLOC_33508, MLOC_66166, MLOC_75500, MLOC_15117, MLOC_16638,
MLOC_50785, MLOC_67220, MLOC_36746, MLOC_67651, MLOC_66723, MLOC_58165, MLOC_75234, MLOC_51023, MLOC_48315, MLOC_37257, MLOC_69039, MLOC_55204, MLOC_17148, MLOC_14811, MLOC_65491, MLOC_57112, MLOC_14090, MLOC_4038, MLOC_14183, MLOC_21253, MLOC_56112, MLOC_70130, MLOC_66683, MLOC_79979, MLOC_60045,
MLOC_53873, MLOC_5050, MLOC_21266, MLOC_12406, MLOC_44093, MLOC_21779, MLOC_32160, MLOC_11738, MLOC_66241, MLOC_79750, MLOC_7698, MLOC_43145, MLOC_28824, MLOC_22287, MLOC_39042, MLOC_37901, MLOC_53186, MLOC_12614, MLOC_74022, MLOC_16344, MLOC_52030, MLOC_63540, MLOC_71685, MLOC_56325, MLOC_5812,
MLOC_13480, MLOC_7054, MLOC_38004, MLOC_9144, MLOC_59762, MLOC_52411, MLOC_37672, MLOC_52337, MLOC_3638, MLOC_4845, MLOC_78802, MLOC_69406, MLOC_55911, MLOC_74915, MLOC_37841, MLOC_12949, MLOC_59293, MLOC_79063, MLOC_63441, MLOC_41244, MLOC_4352, MLOC_69667, MLOC_72959, MLOC_81672, MLOC_15147,
MLOC_75883, MLOC_37586, MLOC_22256, MLOC_39247, MLOC_74667, MLOC_64767, MLOC_2258, MLOC_57938, MLOC_44166, MLOC_34940, MLOC_12783, MLOC_56787, MLOC_74619, MLOC_70501, MLOC_34610, MLOC_16792, MLOC_36835, MLOC_37848, MLOC_79456, MLOC_23044, MLOC_54177, MLOC_44784, MLOC_12513, MLOC_12936, MLOC_68284,
MLOC_37252, MLOC_66689, MLOC_21159, MLOC_59555, MLOC_34534, MLOC_52517, MLOC_63447, MLOC_73887, MLOC_5123, MLOC_35365, MLOC_31219, MLOC_57877, MLOC_72642, MLOC_43595, MLOC_78519, MLOC_33267, MLOC_68887, MLOC_21310, MLOC_73178, MLOC_80996, MLOC_72762, MLOC_12141, MLOC_65665, MLOC_50488, MLOC_36586,
MLOC_14279, MLOC_58984, MLOC_37216, MLOC_12322, MLOC_20905, MLOC_15446, MLOC_68383, MLOC_63589, MLOC_38557, MLOC_64771, MLOC_34019, MLOC_10536, MLOC_39568, MLOC_69090, MLOC_45226, MLOC_66032, MLOC_10378, MLOC_17532, MLOC_64503, MLOC_81939, MLOC_15333, MLOC_71572, MLOC_45672, MLOC_60219, MLOC_63774,
MLOC_43681, MLOC_37115, MLOC_18499, MLOC_54937, MLOC_14660, MLOC_4121, MLOC_67584, MLOC_72891, MLOC_53532, MLOC_47111, MLOC_13922, MLOC_9952, MLOC_52706, MLOC_43633, MLOC_67511, MLOC_18103, MLOC_40393, MLOC_5122, MLOC_78819, MLOC_13808, MLOC_12097, MLOC_75555, MLOC_54490, MLOC_6853, MLOC_18718,
MLOC_59105, MLOC_52238, MLOC_179, MLOC_6485, MLOC_34453, MLOC_14895, MLOC_12333, MLOC_13422, MLOC_45850, MLOC_21029, MLOC_76294, MLOC_5241, MLOC_37514, MLOC_211, MLOC_66523, MLOC_58244, MLOC_52040, MLOC_57475, MLOC_43899, MLOC_51204, MLOC_42185, MLOC_33960, MLOC_36985, MLOC_74491, MLOC_37885,
MLOC_62992, MLOC_39504, MLOC_4661, MLOC_67937, MLOC_43877, MLOC_62752, MLOC_77700, MLOC_73687, MLOC_43497, MLOC_66937, MLOC_55271, MLOC_39835, MLOC_55982, MLOC_7269, MLOC_42874, MLOC_4745, MLOC_55695, MLOC_69923, MLOC_22588, MLOC_57114, MLOC_44656, MLOC_5263, MLOC_77686, MLOC_71043, MLOC_1013,
MLOC_43400, MLOC_174, MLOC_61587, MLOC_4295, MLOC_60066, MLOC_59831, MLOC_5162, MLOC_72336, MLOC_6891, MLOC_19104, MLOC_861, MLOC_73964, MLOC_65736, MLOC_38958, MLOC_71913, MLOC_356, MLOC_15606, MLOC_55336, MLOC_63742, MLOC_57741, MLOC_7466, MLOC_54953, MLOC_39433, MLOC_68213, MLOC_58915,
MLOC_14855, MLOC_60655, MLOC_66130, MLOC_66817, MLOC_60726, MLOC_65861, MLOC_61594, MLOC_56572, MLOC_56587, MLOC_71601, MLOC_77192, MLOC_670, MLOC_56711, MLOC_37947, MLOC_4794, MLOC_65048, MLOC_61487, MLOC_15681, MLOC_23854, MLOC_41071, MLOC_11163, MLOC_20389, MLOC_43911, MLOC_76963, MLOC_10838,
MLOC_28370, MLOC_48122, MLOC_44042, MLOC_36823, MLOC_59913, MLOC_36930, MLOC_47904, MLOC_74244, MLOC_4631, MLOC_22683, MLOC_21503, MLOC_5016, MLOC_36745, MLOC_44102, MLOC_8131, MLOC_61598, MLOC_68036, MLOC_55057, MLOC_78556, MLOC_53153, MLOC_60332, MLOC_19204, MLOC_35750, MLOC_63700, MLOC_60702,
MLOC_19368, MLOC_20822, MLOC_36440, MLOC_5091, MLOC_8037, MLOC_68002, MLOC_69164, MLOC_70350, MLOC_60618, MLOC_4991, MLOC_27171, MLOC_71155, MLOC_70791, MLOC_14580, MLOC_21663, MLOC_67, MLOC_56311, MLOC_38042, MLOC_12806, MLOC_60410, MLOC_78282, MLOC_82112, MLOC_69607, MLOC_77253, MLOC_49445,
MLOC_73546, MLOC_20895, MLOC_9840, MLOC_59737, MLOC_13090, MLOC_51957, MLOC_61357, MLOC_64913, MLOC_63686, MLOC_5001, MLOC_9815, MLOC_1266, MLOC_24846, MLOC_64057, MLOC_57482, MLOC_19609, MLOC_66788, MLOC_39511, MLOC_31327, MLOC_51884, MLOC_59261, MLOC_44070, MLOC_17616, MLOC_7177, MLOC_43784,
MLOC_37225, MLOC_37802, MLOC_5511, MLOC_38882, MLOC_33437, MLOC_76355, MLOC_80715, MLOC_38074, MLOC_28210, MLOC_70179, MLOC_45394, MLOC_56019, MLOC_53234, MLOC_75058, MLOC_53144, MLOC_69861, MLOC_1318, MLOC_51239, MLOC_7342, MLOC_42167, MLOC_68143, MLOC_74717, MLOC_12270, MLOC_7955, MLOC_16637,
MLOC_5720, MLOC_79278, MLOC_68914, MLOC_47613, MLOC_9892, MLOC_55708, MLOC_17301, MLOC_37473, MLOC_67203, MLOC_64988, MLOC_7930, MLOC_78863, MLOC_58389, MLOC_69360, MLOC_51130, MLOC_58931, MLOC_55086, MLOC_33740, MLOC_62155, MLOC_60931, MLOC_37712, MLOC_5856, MLOC_57759, MLOC_37044, MLOC_36471,
MLOC_7528, MLOC_67352, MLOC_43253, MLOC_10780, MLOC_27662, MLOC_37559, MLOC_61591, MLOC_71553, MLOC_69140, MLOC_64774, MLOC_36663, MLOC_44251, MLOC_53910, MLOC_72416, MLOC_67057, MLOC_66660, MLOC_81936, MLOC_37645, MLOC_12978, MLOC_73040, MLOC_36900, MLOC_81994, MLOC_63465, MLOC_5687, MLOC_61065,
MLOC_74738, MLOC_17001, MLOC_21004, MLOC_36705, MLOC_24602, MLOC_61870, MLOC_53009, MLOC_3781, MLOC_10607, MLOC_44066, MLOC_6176, MLOC_54366, MLOC_29822, MLOC_71318, MLOC_7850, MLOC_56758, MLOC_60118, MLOC_36333, MLOC_11273, MLOC_82028, MLOC_65519, MLOC_72873, MLOC_38357, MLOC_4355, MLOC_21567,
MLOC_68645, MLOC_53364, MLOC_36656, MLOC_56832, MLOC_40170, MLOC_53215, MLOC_80981, MLOC_36997, MLOC_11100, MLOC_26071, MLOC_81878, MLOC_13547, MLOC_43564, MLOC_81241, MLOC_73371, MLOC_53224, MLOC_5372, MLOC_45051, MLOC_12693, MLOC_38722, MLOC_38801, MLOC_38753, MLOC_39173, MLOC_13282, MLOC_67470,
MLOC_54242, MLOC_61818, MLOC_12419, MLOC_53082, MLOC_52297, MLOC_64084, MLOC_13307, MLOC_14717, MLOC_74873, MLOC_4551, MLOC_72140, MLOC_42949, MLOC_48245, MLOC_8076, MLOC_69029, MLOC_61420, MLOC_64170, MLOC_5817, MLOC_71277, MLOC_4114, MLOC_77609, MLOC_65865, MLOC_54588, MLOC_68968, MLOC_33420,
MLOC_74275, MLOC_7306, MLOC_37196, MLOC_40279, MLOC_46916, MLOC_3324, MLOC_3886, MLOC_62243, MLOC_7280, MLOC_5093, MLOC_57469, MLOC_58704, MLOC_13961, MLOC_54406, MLOC_36779, MLOC_16892, MLOC_20995, MLOC_69327, MLOC_13124, MLOC_66914, MLOC_74707, MLOC_33974, MLOC_70104, MLOC_59493, MLOC_57128,
MLOC_59657, MLOC_66876, MLOC_71816, MLOC_4239, MLOC_58594, MLOC_60439, MLOC_69463, MLOC_54919, MLOC_26190, MLOC_63928, MLOC_20396, MLOC_2924, MLOC_34672, MLOC_16462, MLOC_11971, MLOC_13452, MLOC_44460, MLOC_43775, MLOC_53526, MLOC_15567, MLOC_80089, MLOC_28242, MLOC_6087, MLOC_6059, MLOC_4069,
MLOC_9802, MLOC_37104, MLOC_52250, MLOC_39145, MLOC_4085, MLOC_69715, MLOC_63613, MLOC_3122, MLOC_66532, MLOC_69982, MLOC_65575, MLOC_10203, MLOC_77650, MLOC_12185, MLOC_74794, MLOC_11544, MLOC_61917, MLOC_52285, MLOC_68300, MLOC_16803, MLOC_72010, MLOC_70918, MLOC_61391, MLOC_53768, MLOC_72941,
MLOC_60279, MLOC_57848, MLOC_15072, MLOC_32941, MLOC_19056, MLOC_61201, MLOC_37787, MLOC_52050, MLOC_20101, MLOC_44010, MLOC_71182, MLOC_55375, MLOC_76611, MLOC_51447, MLOC_17360, MLOC_59064, MLOC_63799, MLOC_10174, MLOC_59764, MLOC_75309, MLOC_67626, MLOC_45092, MLOC_79871, MLOC_51356, MLOC_6153,
MLOC_4223, MLOC_4904, MLOC_63032, MLOC_69651, MLOC_52513, MLOC_38775, MLOC_19980, MLOC_79048, MLOC_66557, MLOC_36989, MLOC_12210, MLOC_15055, MLOC_22192, MLOC_26643, MLOC_61440, MLOC_8459, MLOC_9864, MLOC_37806, MLOC_60153, MLOC_44916, MLOC_63011, MLOC_59190, MLOC_64852, MLOC_74755, MLOC_49313,
MLOC_16227, MLOC_58681, MLOC_27185, MLOC_57408, MLOC_50998, MLOC_21858, MLOC_6403, MLOC_20533, MLOC_25507, MLOC_74255, MLOC_929, MLOC_22551, MLOC_52269, MLOC_58898, MLOC_11410, MLOC_43486, MLOC_58506, MLOC_55696, MLOC_40495, MLOC_76974, MLOC_68139, MLOC_41008, MLOC_55093, MLOC_59184, MLOC_68032,
MLOC_14364, MLOC_12582, MLOC_67295, MLOC_80561, MLOC_3965, MLOC_55408, MLOC_59470, MLOC_4927, MLOC_38972, MLOC_74704, MLOC_44278, MLOC_23394, MLOC_6868, MLOC_46063, MLOC_74457, MLOC_57816, MLOC_34932, MLOC_11498, MLOC_37135, MLOC_60053, MLOC_65064, MLOC_55426, MLOC_76229, MLOC_37876, MLOC_52804,
MLOC_77015, MLOC_13453, MLOC_38378, MLOC_20119, MLOC_15612, MLOC_70063, MLOC_70247, MLOC_55351, MLOC_29862, MLOC_59903, MLOC_68285, MLOC_70611, MLOC_55971, MLOC_12127, MLOC_19779, MLOC_6659, MLOC_74264, MLOC_20220, MLOC_35066, MLOC_36576, MLOC_5179, MLOC_11620, MLOC_78625, MLOC_71332, MLOC_64861,
MLOC_52197, MLOC_980, MLOC_76756, MLOC_64533, MLOC_36614, MLOC_38414, MLOC_16913, MLOC_53307, MLOC_76055, MLOC_63065, MLOC_9960, MLOC_28080, MLOC_13080, MLOC_65909, MLOC_81454, MLOC_55970, MLOC_73259, MLOC_50327
